Organism: Oryza sativa ssp. japonica
Source: MapMan bin assignment (PLAZA 5.0)

Component THOC1/HPR1 (1):
- LOC4331353 (THO complex subunit 1)

Component THOC2/Tho2 (1):
- LOC4324336 (THO complex subunit 2)

Component THOC3/Tex1 (1):
LOC4346657

Component THOC5 (1):
- LOC4330841 (THO complex subunit 5A)

Component THOC6 (1):
- LOC4346861 (THO complex subunit 6)

Component THOC7 (2):
- LOC4339657 (THO complex subunit 7A)
- LOC4344717 (THO complex subunit 7B)

MapMan bin: RNA processing > messenger ribonucleoparticle (mRNP) export > TREX/THO mRNP trafficking complex > THO subcomplex
Identifier: 16.10.1.1
Parent bin: RNA processing > messenger ribonucleoparticle (mRNP) export > TREX/THO mRNP trafficking complex
Child terms with annotated genes: RNA processing > messenger ribonucleoparticle (mRNP) export > TREX/THO mRNP trafficking complex > THO subcomplex > component THOC1/HPR1 (1); RNA processing > messenger ribonucleoparticle (mRNP) export > TREX/THO mRNP trafficking complex > THO subcomplex > component THOC2/Tho2 (1); RNA processing > messenger ribonucleoparticle (mRNP) export > TREX/THO mRNP trafficking complex > THO subcomplex > component THOC3/Tex1 (1); RNA processing > messenger ribonucleoparticle (mRNP) export > TREX/THO mRNP trafficking complex > THO subcomplex > component THOC5 (1); RNA processing > messenger ribonucleoparticle (mRNP) export > TREX/THO mRNP trafficking complex > THO subcomplex > component THOC6 (1); RNA processing > messenger ribonucleoparticle (mRNP) export > TREX/THO mRNP trafficking complex > THO subcomplex > component THOC7 (2)
